L-tryptophan biosynthesis in Neoasaia chiangmaiensis

Class: Amino-acid biosynthesis. Proteins placed by automatic annotation (unreviewed entries).

Sub-pathway: L-tryptophan from chorismate
Step 1 of 5: anthranilate synthase (EC 4.1.3.27). Genes: trpE (A0U93_04670, A0A1U9KNH7)
  chorismate + L-glutamine = anthranilate + pyruvate + L-glutamate + H(+) [RHEA:21732]
Step 2 of 5: anthranilate phosphoribosyltransferase (EC 2.4.2.18). Genes: trpD (A0U93_04660, A0A1U9KNK7)
  N-(5-phospho-beta-D-ribosyl)anthranilate + diphosphate = 5-phospho-alpha-D-ribose 1-diphosphate + anthranilate [RHEA:11768]
Step 3 of 5: phosphoribosylanthranilate isomerase (EC 5.3.1.24). Genes: trpF (A0U93_06740, A0A1U9KPF3)
  N-(5-phospho-beta-D-ribosyl)anthranilate = 1-(2-carboxyphenylamino)-1-deoxy-D-ribulose 5-phosphate [RHEA:21540]
Step 4 of 5: indole-3-glycerol-phosphate synthase (EC 4.1.1.48). Genes: trpC (A0U93_04655, A0A1U9KNG2)
  1-(2-carboxyphenylamino)-1-deoxy-D-ribulose 5-phosphate + H(+) = (1S,2R)-1-C-(indol-3-yl)glycerol 3-phosphate + CO2 + H2O [RHEA:23476]
Step 5 of 5: tryptophan synthase (EC 4.2.1.20). Genes: trpB (A0U93_08635, A0A1U9KQJ1), trpA (A0U93_08640, A0A1U9KQJ2)
  (1S,2R)-1-C-(indol-3-yl)glycerol 3-phosphate + L-serine = D-glyceraldehyde 3-phosphate + L-tryptophan + H2O [RHEA:10532]
